RNA processing > messenger ribonucleoparticle (mRNP) export > TREX/THO mRNP trafficking complex > THO subcomplex > component THOC1/HPR1
Oryza sativa ssp. japonica, MapMan bin assignment (PLAZA 5.0)

Identifier: 16.10.1.1.1
Parent bin: RNA processing > messenger ribonucleoparticle (mRNP) export > TREX/THO mRNP trafficking complex > THO subcomplex

Genes assigned to this bin (1):
- LOC4331353 (THO complex subunit 1)
